Pyrimidine degradation in Pseudidiomarina andamanensis W-5T

Genome GCF_009734345.1 (Gammaproteobacteria); 3 of 7 orthologous groups present.

- SsuD, Pyrimidine monooxygenase RutA (COG2141; EC 1.14.99.46): D3795_RS07525 (WP_173021003.1, 332 aa)
  (1) uracil + FMNH2 + NADH + O2 = (Z)-3-ureidoacrylate + FMN + NAD(+) + H2O + H(+). (2) thymine + FMNH2 + NADH + O2 = (Z)-2-methylureidoacrylate + FMN + NAD(+) + H2O + H(+)
- RidA, Enamine deaminase RidA (COG0251; EC 3.5.99.10): D3795_RS07440 (WP_156267544.1, 130 aa)
  (1) 2-iminobutanoate + H2O = 2-oxobutanoate + NH4(+). (2) 2-iminopropanoate + H2O = pyruvate + NH4(+)
- NfnB, Malonic semialdehyde reductase (COG0778; EC 1.1.1.298): D3795_RS02740 (WP_156266060.1, 183 aa)
  3-hydroxypropanoate + NADP(+) = 3-oxopropanoate + NADPH + H(+)
Not found in this genome: PncA (COG1335), YdfG (COG4221), RutF (COG1853), UraA (COG2233)
